Organism: Brachypodium distachyon
Source: MapMan bin assignment (PLAZA 5.0)

Genes assigned to this bin (1):
- LOC100823301 (U11/U12 small nuclear ribonucleoprotein 35 kDa protein)

MapMan bin: RNA processing > pre-mRNA splicing > U12-type-intron-specific minor spliceosome > U11 small nuclear ribonucleoprotein particle (snRNP) > protein factor (U11-35K)
Identifier: 16.2.4.1.1
Parent bin: RNA processing > pre-mRNA splicing > U12-type-intron-specific minor spliceosome > U11 small nuclear ribonucleoprotein particle (snRNP)
